# Amino acid metabolism > biosynthesis > glutamate family > glutamate-derived amino acids > ornithine > N2-acetylornithine aminotransferase

Organism: Lotus japonicus
Source: MapMan bin assignment (PLAZA 5.0)

Genes assigned to this bin (2):
- Lj1g0012152
- Lj3g0004181

Identifier: 4.1.1.1.1.4
Parent bin: Amino acid metabolism > biosynthesis > glutamate family > glutamate-derived amino acids > ornithine
